A KEGG organism pathway
Organism: Iocasia frigidifontis (Prokaryotes > Bacteria > Clostridia > Iocasia)
The steps and any description are KEGG's general ones. This genome's genes are matched to them by orthology.

Genes:
secY (GM661_15635): preprotein translocase subunit SecY [K03076]
secE (GM661_15800): preprotein translocase subunit SecE [K03073]
secG (GM661_03310): preprotein translocase subunit SecG [K03075]
secD (GM661_08410): protein translocase subunit SecD [K03072]
secF (GM661_08415): protein translocase subunit SecF [K03074]
yajC (GM661_08400): preprotein translocase subunit YajC [K03210]
yidC (GM661_18860): membrane protein insertase YidC [K03217]
secA (GM661_02900): preprotein translocase subunit SecA [K03070; EC 7.4.2.8]
GM661_11020: signal recognition particle protein [K03106; EC 3.6.5.4]
ftsY (GM661_11050): signal recognition particle-docking protein FtsY [K03110]
lepB (GM661_08405): signal peptidase I [K03100; EC 3.4.21.89]
lspA (GM661_09060): signal peptidase II [K03101; EC 3.4.23.36]

This pathway is Protein export - Iocasia frigidifontis.
KEGG pathway ifn03060
Class: Genetic Information Processing > Folding, sorting and degradation
